L-homoserine biosynthesis

Organism: Panicum hallii
Source: PhalliiCyc enzyme list, placed on PMN pathways by enzyme name (computationally predicted pathway/genome database)

Identifier: HOMOSERSYN-PWY
Pathway class: Other Amino Acid Biosynthesis
Part of: superpathway of L-threonine biosynthesis; superpathway of L-isoleucine biosynthesis I; superpathway of L-lysine, L-threonine and L-methionine biosynthesis II
Linked pathways: L-homoserine -> L-methionine biosynthesis I -> L-threonine biosynthesis; L-homoserine -> L-threonine biosynthesis -> L-methionine biosynthesis I; L-aspartate -> L-aspartate biosynthesis
Evidence in the reference record: experimental

Summary (from the reference record of this pathway):
General Background: The amino-acid L-aspartate is central to the synthesis of several other amino-acids (see superpathway of lysine, threonine and methionine biosynthesis II), amongst those are L-threonine and L-methionine. Both of these compounds are synthesized from L-homoserine via O-phospho-L-homoserine. The pathway presented here shows the conversion of L-aspartate into O-phospho-L-homoserine. Although this pathway is composed of three catalytic steps, in bacteria and plant, the first (EC 2.7.2.4) and third (EC 1.1.1.3) of these steps are catalyzed by a multifunctional enzyme [PMID 16216875].

Reactions in order:
1. L-aspartate + ATP => L-aspartyl-4-phosphate + ADP (EC 2.7.2.4; ASPARTATEKIN-RXN)
   enzyme: aspartate kinase, encoded by Pahal.5G032800, Pahal.2G102800, Pahal.2G210000, Pahal.9G010300
2. L-aspartyl-4-phosphate + NADPH + H+ <=> L-aspartate 4-semialdehyde + phosphate + NADP+ (EC 1.2.1.11; ASPARTATE-SEMIALDEHYDE-DEHYDROGENASE-RXN)
   enzyme: aspartate-semialdehyde dehydrogenase, encoded by Pahal.9G078700
3. L-aspartate 4-semialdehyde + NAD(P)H + H+ => L-homoserine + NAD(P)+ (EC 1.1.1.3; HOMOSERDEHYDROG-RXN)
   enzyme: homoserine dehydrogenase, encoded by Pahal.8G015500, Pahal.2G210000, Pahal.3G014600

Genes (7): Pahal.5G032800, Pahal.2G102800, Pahal.2G210000, Pahal.9G010300, Pahal.9G078700, Pahal.8G015500, Pahal.3G014600
